D-alanine biosynthesis in Desulfocicer vacuolatum DSM 3385

Class: Amino-acid biosynthesis. Proteins placed by automatic annotation (unreviewed entries).

Sub-pathway: D-alanine from L-alanine
Step 1 of 1: alanine racemase (EC 5.1.1.1). Genes: SAMN02746065_11236 (A0A1W2CG61)
  L-alanine = D-alanine [RHEA:20249]
